Ribosome - Spiractinospora alimapuensis
KEGG pathway saiu03010
Organism: Spiractinospora alimapuensis (Prokaryotes > Bacteria > Actinomycetota > Spiractinospora)
Projected from a reference pathway through KEGG orthologs, so not all of it need apply to this organism.
Class: Genetic Information Processing > Translation

Genes:
J4H86_11085: 16S ribosomal RNA [K01977]
J4H86_20070: 16S ribosomal RNA [K01977]
J4H86_25810: 16S ribosomal RNA [K01977]
J4H86_11080: 23S ribosomal RNA [K01980]
J4H86_20075: 23S ribosomal RNA [K01980]
J4H86_25815: 23S ribosomal RNA [K01980]
rrf (J4H86_11075): 5S ribosomal RNA [K01985]
rrf (J4H86_20080): 5S ribosomal RNA [K01985]
rrf (J4H86_25820): 5S ribosomal RNA [K01985]
rpsA (J4H86_04540): 30S ribosomal protein S1 [K02945]
rpsB (J4H86_23390): 30S ribosomal protein S2 [K02967]
rpsC (J4H86_19675): 30S ribosomal protein S3 [K02982]
rpsD (J4H86_05550): 30S ribosomal protein S4 [K02986]
rpsE (J4H86_19730): 30S ribosomal protein S5 [K02988]
rpsF (J4H86_16580): 30S ribosomal protein S6 [K02990]
rpsG (J4H86_19625): 30S ribosomal protein S7 [K02992]
rpsH (J4H86_19715): 30S ribosomal protein S8 [K02994]
rpsI (J4H86_19845): 30S ribosomal protein S9 [K02996]
rpsJ (J4H86_19640): 30S ribosomal protein S10 [K02946]
rpsK (J4H86_19780): 30S ribosomal protein S11 [K02948]
J4H86_19620: 30S ribosomal protein S12 [K02950]
rpsM (J4H86_19775): 30S ribosomal protein S13 [K02952]
J4H86_19710: type Z 30S ribosomal protein S14 [K02954]
rpsN (J4H86_24490): 30S ribosomal protein S14 [K02954]
rpsO (J4H86_08005): 30S ribosomal protein S15 [K02956]
rpsP (J4H86_23330): 30S ribosomal protein S16 [K02959]
rpsQ (J4H86_19690): 30S ribosomal protein S17 [K02961]
J4H86_16590: 30S ribosomal protein S18 [K02963]
J4H86_24500: 30S ribosomal protein S18 [K02963]
rpsS (J4H86_19665): 30S ribosomal protein S19 [K02965]
rpsT (J4H86_07735): 30S ribosomal protein S20 [K02968]
rplA (J4H86_19580): 50S ribosomal protein L1 [K02863]
rplB (J4H86_19660): 50S ribosomal protein L2 [K02886]
rplC (J4H86_19645): 50S ribosomal protein L3 [K02906]
rplD (J4H86_19650): 50S ribosomal protein L4 [K02926]
rplE (J4H86_19705): 50S ribosomal protein L5 [K02931]
rplF (J4H86_19720): 50S ribosomal protein L6 [K02933]
rplI (J4H86_16595): 50S ribosomal protein L9 [K02939]
rplJ (J4H86_19585): 50S ribosomal protein L10 [K02864]
rplK (J4H86_19575): 50S ribosomal protein L11 [K02867]
rplL (J4H86_19590): 50S ribosomal protein L7/L12 [K02935]
rplM (J4H86_19840): 50S ribosomal protein L13 [K02871]
rplN (J4H86_19695): 50S ribosomal protein L14 [K02874]
rplO (J4H86_19740): 50S ribosomal protein L15 [K02876]
rplP (J4H86_19680): 50S ribosomal protein L16 [K02878]
rplQ (J4H86_19790): 50S ribosomal protein L17 [K02879]
rplR (J4H86_19725): 50S ribosomal protein L18 [K02881]
rplS (J4H86_23350): 50S ribosomal protein L19 [K02884]
rplT (J4H86_25700): 50S ribosomal protein L20 [K02887]
rplU (J4H86_24860): 50S ribosomal protein L21 [K02888]
rplV (J4H86_19670): 50S ribosomal protein L22 [K02890]
rplW (J4H86_19655): 50S ribosomal protein L23 [K02892]
rplX (J4H86_19700): 50S ribosomal protein L24 [K02895]
J4H86_21755: 50S ribosomal protein L25/general stress protein Ctc [K02897]
rpmA (J4H86_24865): 50S ribosomal protein L27 [K02899]
J4H86_23245: 50S ribosomal protein L28 [K02902]
rpmB (J4H86_24495): 50S ribosomal protein L28 [K02902]
J4H86_19685: 50S ribosomal protein L29 [K02904]
rpmD (J4H86_19735): 50S ribosomal protein L30 [K02907]
rpmE (J4H86_11460): 50S ribosomal protein L31 [K02909]
rpmF (J4H86_23280): 50S ribosomal protein L32 [K02911]
rpmF (J4H86_24485): 50S ribosomal protein L32 [K02911]
rpmG (J4H86_19525): 50S ribosomal protein L33 [K02913]
rpmG (J4H86_20375): 50S ribosomal protein L33 [K02913]
rpmH (J4H86_16470): 50S ribosomal protein L34 [K02914]
rpmI (J4H86_25695): 50S ribosomal protein L35 [K02916]
rpmJ (J4H86_19770): 50S ribosomal protein L36 [K02919]
